A KEGG organism pathway
Organism: Thermochromatium tepidum (Prokaryotes > Bacteria > other Gammaproteobacteria > Thermochromatium)
Derived from the reference map by orthology, which does not show that the pathway is active here.

[Reaction sequence 1]
1. Acetyl-CoA <=> Acetyl phosphate. Acetyl-CoA + Orthophosphate <=> CoA + Acetyl phosphate (R00230, EC 2.3.1.8). Catalysed by phosphate acetyltransferase: E6P07_01120.
2. Acetyl phosphate <=> Acetate. ATP + Acetate <=> ADP + Acetyl phosphate (R00315, EC 2.7.2.1). Catalysed by acetate kinase: E6P07_01125.

[Reaction sequence 2 (genes listed for only part of it)]
1. Acetyl-CoA => Pyruvate. 2 Reduced ferredoxin + Acetyl-CoA + CO2 + 2 H+ <=> 2 Oxidized ferredoxin + Pyruvate + CoA (R01196, EC 1.2.7.1). Catalysed by pyruvate-ferredoxin/flavodoxin oxidoreductase: nifJ (E6P07_12910), E6P07_07570. Alternatively: Pyruvate + CoA + Oxidized flavodoxin <=> Acetyl-CoA + CO2 + Reduced flavodoxin (R10866, EC 1.2.8.1). Catalysed by pyruvate-ferredoxin/flavodoxin oxidoreductase: nifJ, E6P07_07570.
2. Pyruvate => Phosphoenolpyruvate. ATP + Pyruvate + H2O <=> AMP + Phosphoenolpyruvate + Orthophosphate (R00199, EC 2.7.9.2). Catalysed by pyruvate, water dikinase: ppsA (E6P07_11825). Alternatively: ATP + Pyruvate + Orthophosphate <=> AMP + Phosphoenolpyruvate + Diphosphate (R00206, EC 2.7.9.1). Catalysed by pyruvate, orthophosphate dikinase: E6P07_00675.
3. Phosphoenolpyruvate => Oxaloacetate. Reaction R00345. No gene is listed for this step.
Alternative to steps 2-3: Pyruvate => Oxaloacetate. ATP + Pyruvate + HCO3- <=> ADP + Orthophosphate + Oxaloacetate (R00344, EC 6.4.1.1). Catalysed by pyruvate carboxylase subunit A: E6P07_06340; pyruvate carboxylase subunit B: oadA (E6P07_06335).
4. Oxaloacetate => (S)-Malate. Reaction R00342. No gene is listed for this step.
5. (S)-Malate <=> Fumarate. (S)-Malate <=> Fumarate + H2O (R01082, EC 4.2.1.2). Catalysed by fumarate hydratase, class I: E6P07_03735.
6. Fumarate <=> Succinate. Quinone + Succinate <=> Hydroquinone + Fumarate (R02164, EC 1.3.5.1). Catalysed by succinate dehydrogenase flavoprotein subunit: sdhA (E6P07_05790); succinate dehydrogenase iron-sulfur subunit: sdhB (E6P07_08665); succinate dehydrogenase cytochrome b subunit: sdhC (E6P07_05780); succinate dehydrogenase membrane anchor subunit: sdhD (E6P07_05785).
7. Succinate => Succinyl-CoA. ATP + Succinate + CoA <=> ADP + Orthophosphate + Succinyl-CoA (R00405, EC 6.2.1.5). Catalysed by succinyl-CoA synthetase alpha subunit: sucD (E6P07_07600); succinyl-CoA synthetase beta subunit: sucC (E6P07_07605).
8. Succinyl-CoA => 2-Oxoglutarate. Reaction R01197. No gene is listed for this step.
9. 2-Oxoglutarate => Isocitrate. Isocitrate + NADP+ <=> 2-Oxoglutarate + CO2 + NADPH + H+ (R00267, EC 1.1.1.42). Catalysed by isocitrate dehydrogenase: E6P07_06375.
10. Isocitrate => cis-Aconitate. Isocitrate <=> cis-Aconitate + H2O (R01900, EC 4.2.1.3). Catalysed by aconitate hydratase: acnA (E6P07_06720).
11. cis-Aconitate => Citrate. Citrate <=> cis-Aconitate + H2O (R01325, EC 4.2.1.3). Catalysed by aconitate hydratase: acnA.
12. Citrate => (3S)-Citryl-CoA. Reaction R01322. No gene is listed for this step.
13. (3S)-Citryl-CoA => Oxaloacetate + Acetyl-CoA. Reaction R00354. No gene is listed for this step.

[Further reactions]
Acetyl-CoA => Malonyl-CoA. ATP + Acetyl-CoA + HCO3- <=> ADP + Orthophosphate + Malonyl-CoA (R00742, EC 6.4.1.2). Catalysed by acetyl-CoA carboxylase, biotin carboxylase subunit: accC (E6P07_09115); acetyl-CoA carboxylase carboxyl transferase subunit alpha: E6P07_12310; acetyl-CoA carboxylase carboxyl transferase subunit beta: E6P07_06615; acetyl-CoA carboxylase biotin carboxyl carrier protein: E6P07_09120.
Acetoacetyl-CoA => Acetyl-CoA. 2 Acetyl-CoA <=> CoA + Acetoacetyl-CoA (R00238, EC 2.3.1.9). Catalysed by acetyl-CoA C-acetyltransferase: E6P07_09800.
10-Formyltetrahydrofolate => 5,10-Methenyltetrahydrofolate. 5,10-Methenyltetrahydrofolate + H2O <=> 10-Formyltetrahydrofolate + H+ (R01655, EC 3.5.4.9). Catalysed by methylenetetrahydrofolate dehydrogenase (NADP+) / methenyltetrahydrofolate cyclohydrolase: folD (E6P07_09205).
5,10-Methenyltetrahydrofolate => 5,10-Methylenetetrahydrofolate. 5,10-Methylenetetrahydrofolate + NADP+ <=> 5,10-Methenyltetrahydrofolate + NADPH (R01220, EC 1.5.1.5). Catalysed by methylenetetrahydrofolate dehydrogenase (NADP+) / methenyltetrahydrofolate cyclohydrolase: folD.
5,10-Methylenetetrahydrofolate => 5-Methyltetrahydrofolate. 5-Methyltetrahydrofolate + NAD+ <=> 5,10-Methylenetetrahydrofolate + NADH + H+ (R07168, EC 1.5.1.54). Catalysed by methylenetetrahydrofolate reductase (NADH): metF (E6P07_01340).
Acetate => Acetyl-CoA. ATP + Acetate + CoA <=> AMP + Diphosphate + Acetyl-CoA (R00235, EC 6.2.1.1). Catalysed by acetyl-CoA synthetase: acs (E6P07_02740).

Name of this pathway: Carbon fixation pathways in prokaryotes - Thermochromatium tepidum
KEGG pathway ttp00720
Class: Metabolism > Energy metabolism

[Modules complete in this genome]
Phosphate acetyltransferase-acetate kinase pathway, acetyl-CoA => acetate (M00579)
